One subsystem of AGORA2 Pseudobutyrivibrio ruminis AD2017, a genome-scale metabolic model of Pseudobutyrivibrio ruminis AD2017, version 2.01: 11 reactions and 8 genes.
Reactions are grouped by the subsystem they have in other AGORA2 strains.

1. 5aizc decarboxylase, EC 4.1.1.21
   5-amino-1-(5-phospho-D-ribosyl)imidazole-4-carboxylate + proton -> 5-amino-1-(5-phospho-D-ribosyl)imidazole + Carbon dioxide  (cytoplasm)
   Genes: (unknown gene and g.208698.CDS.2489) or g.208698.CDS.2489
   MetaNetX MNXR81638

2. Adenosine Deaminase, EC 3.5.4.4
   Adenosine + Water + proton -> Inosine + Ammonium  (cytoplasm)
   Genes: g.208698.CDS.2223
   Rhea 24411; KEGG R01560; MetaNetX MNXR95432

3. Purine-Nucleoside Phosphorylase (Inosine), EC 2.4.2.1, 2.4.2.15
   Inosine + hydrogenphosphate <-> Hypoxanthine + alpha-D-Ribose 1-phosphate  (cytoplasm)
   Genes: g.208698.CDS.1311 or g.208698.CDS.2126
   Rhea 27649; KEGG R01863; MetaNetX MNXR103347

4. Purine-Nucleoside Phosphorylase (Deoxyinosine), EC 2.4.2.1, 2.4.2.4
   Deoxyinosine + hydrogenphosphate <-> 2-Deoxy-D-ribose 1-phosphate + Hypoxanthine  (cytoplasm)
   Genes: g.208698.CDS.1311 or g.208698.CDS.2126
   Rhea 27753; KEGG R02748; MetaNetX MNXR103348

5. Purine-Nucleoside Phosphorylase (Deoxyadenosine), EC 2.4.2.1
   2-deoxyadenosine + hydrogenphosphate <-> 2-Deoxy-D-ribose 1-phosphate + Adenine  (cytoplasm)
   Genes: g.208698.CDS.1311 or g.208698.CDS.2126
   Rhea 27745; KEGG R02557; MetaNetX MNXR103344

6. Purine-Nucleoside Phosphorylase (Deoxyguanosine), EC 2.4.2.1, 2.4.2.4
   Deoxyguanosine + hydrogenphosphate <-> 2-Deoxy-D-ribose 1-phosphate + Guanine  (cytoplasm)
   Genes: g.208698.CDS.1311 or g.208698.CDS.2126
   Rhea 27741; KEGG R01969; MetaNetX MNXR103346

7. Guanine Deaminase, EC 3.5.4.3
   Guanine + Water + proton -> Ammonium + Xanthine  (cytoplasm)
   Genes: g.208698.CDS.2210 or g.208698.CDS.2223
   Rhea 14668; KEGG R01676; MetaNetX MNXR100464

8. Xanthine phosphoribosyltransferase, reversible, EC 2.4.2.22, 2.4.2.8
   Diphosphate + Xanthosine 5-phosphate <-> 5-Phospho-alpha-D-ribose 1-diphosphate + Xanthine  (cytoplasm)
   Genes: g.208698.CDS.1924
   MetaNetX MNXR70076

9. Purine-Nucleoside Phosphorylase (Guanosine), EC 2.4.2.1, 2.4.2.15
   Guanosine + hydrogenphosphate <-> Guanine + alpha-D-Ribose 1-phosphate  (cytoplasm)
   Genes: g.208698.CDS.1311 or g.208698.CDS.2126
   Rhea 13236; KEGG R02147; MetaNetX MNXR103345

10. 5-Nucleotidase (IMP), EC 3.1.3.5, 3.1.3.99
   Water + IMP -> Inosine + hydrogenphosphate  (cytoplasm)
   Genes: g.208698.CDS.894
   Rhea 27721; KEGG R01126; MetaNetX MNXR102030

11. Ureidoglycine aminohydrolase, EC 3.5.3.26
   Water + Ureidoglycine <-> Ammonium + (-)-Ureidoglycolate  (cytoplasm)
   Genes: g.208698.CDS.2134
   MetaNetX MNXR84385

Subsystem: Purine catabolism